5-phospho-alpha-D-ribose 1-diphosphate biosynthesis in Taylorella asinigenitalis MCE3

Class: Metabolic intermediate biosynthesis. Proteins placed by automatic annotation (unreviewed entries).

Sub-pathway: 5-phospho-alpha-D-ribose 1-diphosphate from D-ribose 5-phosphate (route I)
Step 1 of 1: ribose-phosphate diphosphokinase (EC 2.7.6.1). Genes: prs (TASI_0335, G4QCI6)
  D-ribose 5-phosphate + ATP = 5-phospho-alpha-D-ribose 1-diphosphate + AMP + H(+) [RHEA:15609]
